Mureine biosynthesis in Pseudopedobacter saltans DSM 12145

Genome GCF_000190735.1 (Bacteroidota); 11 of 11 orthologous groups present.

- MurA, UDP-N-acetylglucosamine enolpyruvyl transferase (COG0766; EC 2.5.1.7): PEDSA_RS06175 (WP_041537315.1, 434 aa)
- MurB, UDP-N-acetylmuramate dehydrogenase (COG0812; 1.3.1.98): PEDSA_RS12345 (WP_013633486.1, 338 aa)
- MurC, UDP-N-acetylmuramate-alanine ligase (COG0773; EC 6.3.2.8): PEDSA_RS00680 (WP_013631224.1, 453 aa), PEDSA_RS06750 (WP_013632418.1, 460 aa)
- MurD, UDP-N-acetylmuramoylalanine-D-glutamate ligase (COG0771; EC 6.3.2.9): PEDSA_RS00665 (WP_013631221.1, 448 aa)
- MurE, UDP-N-acetylmuramyl tripeptide synthase (COG0769; EC 6.3.2.13): PEDSA_RS00655 (WP_013631219.1, 486 aa)
- MurF, UDP-N-acetylmuramyl pentapeptide synthase (COG0770; EC 6.3.2.10): PEDSA_RS04925 (WP_245546832.1, 827 aa), PEDSA_RS14345 (WP_013633874.1, 431 aa)
- Rfe, UDP-N-acetylmuramyl pentapeptide phosphotransferase/UDP-N-acetylglucosamine-1-phosphate transferase (COG0472; EC 2.7.8.13): PEDSA_RS00660 (WP_013631220.1, 433 aa), PEDSA_RS11540 (WP_013633335.1, 367 aa), PEDSA_RS16335 (WP_013634270.1, 327 aa)
- MurG, UDP-N-acetylglucosamine:LPS N-acetylglucosamine transferase (COG0707; EC 2.4.1.227): PEDSA_RS00675 (WP_013631223.1, 368 aa)
- MurI, Glutamate racemase (COG0796; EC 5.1.1.3): PEDSA_RS09745 (WP_013632990.1, 270 aa)
- DdlA, D-alanine-D-alanine ligase (COG1181; EC 6.3.2.4): PEDSA_RS05380 (WP_013632145.1, 330 aa)
- Alr, Alanine racemase (COG0787; EC 5.1.1.1): PEDSA_RS04925 (WP_245546832.1, 827 aa)
